tetrahydrofolate biosynthesis II

Organism: Mimulus guttatus
Source: MguttatusCyc enzyme list, placed on PMN pathways by enzyme name (computationally predicted pathway/genome database)

Identifier: PWY-3742
Pathway class: Folate Biosynthesis
Evidence in the reference record: computational

Summary (from the reference record of this pathway):
General information: Tetrahydrofolate (vitamin B9) and its derivatives, commonly termed folates, are vital cofactors for enzymes mediating one-carbon-transfer reactions [PMID 9190084] [PMID 10785666]. Folates are involved in a wide range of key metabolic functions including the biosynthesis of methionine, purines, thymidylate and panthotenate. In plants folates are also involved in photorespiration, amino acid metabolism and chloroplastic protein biosynthesis [PMID 11960743] [PMID 12644692]. The fluxes through C1 pathways mediated by folates are especially high for methylated compounds such as the secondary metabolites lignin, alkaloids and betaines and for primary metabolites such as choline, pectine and chlorophyll [PMID 11337394]. Although the biosynthetic steps in microbial folate biosynthesis essentially mirror the plant variant several differences are noteworthy. In contrast to the bacteria pathway (superpathway of tetrahydrofolate biosynthesis and salvage) which predominantly takes place in the cytosol, the plant variant of tetrahydrofolate biosynthesis is split between three subcellular compartments [PMID 11960743]. Several plant enzymes involved in the tetrahydrofolate biosynthesis differ from their microbial counterparts with regard to functionality, regulation and composition [PMID 9190084] [PMID 14745019] [PMID 15500462]. Plants prefer the polyglutamylated forms of folates (compare folate polyglutamylation, folate polyglutamylation II) since the turnover rate of those compounds is markedly increased [PMID 9190084] and meets the high demands for folates as observed in plants [PMID 11960743]. In addition the conjugated forms of folate facilitate the retention of the vitamin within the cell and its subcellular compartments [PMID 1916088]. Bacteria, fungi, and plants synthesize folates de novo, but humans are unable to synthesize folate and need a dietary supply. Lack of folate is the most serious vitamin deficiency decease for humans and results in reduced DNA synthesis and cell division rate. Folates are, to a varying degree, all unstable, due to the oxidative cleavage into pteridine and pPABA glutamate moieties which is additionally promoted by light. The high demand for folate in fundamental metabolic processes and their chemical susceptibility to oxygen and light may be part of the difficulties to prevent folate deficiency even in highly developed countries and has aroused intensive research to genetically engineer the folate biosynthetic pathway. Special information: Folates are tripartite molecules and are made up of pterin, p-aminobenzoate (pABA) and glutamate moieties. In plants the pterin moiety is formed from GTP in the cytosol, which couples to pABA (synthesized in plastids) in mitochondria followed by subsequent glutamylation and reduction steps which may take place in cytosol, mitochondria and plastids [PMID 11960743] [PMID 11752472]. The one-carbon units are either attached to the N-5 of the pterin moiety, to the N-10 of the pAPA moiety or are brigded in between those two (e.g. 5,10-methenyl or methylene-THF). Increased efforts in research to unravel the plant folate biosynthesis have recently resulted in the cloning of the missing plant enzymes - aminodeoxychorismate synthase (ADCS) [PMID 14745019], aminodeoxychorismate lyase (ADC lyase) [PMID 15500462] and dihydroneopterin aldolase (DHN aldolase) [PMID 15107504] [PMID 15165863]completing the enzymatic steps in folate biosynthesis. In the pABA branch a reaction unique to plants has been identified, which reversibly converts pABA to its glucose ester by a cytosolic glucosyltransferase. It has been shown that most of the pAPA in plants exists as glucose ester. Although the physiological function of this reaction remains to be elucidated the glucose ester was proposed to be involved in storage and transportation processes of pAPA [PMID 12668665]. The complete set of folate enzymes is only present in mitochondria. However, the recent discovery that folylpolyglutamate synthases are present in cytosol, mitochondria and plastids with each of them encoded by a different gene in Arabidopsis thaliana [PMID 11752472] points to the fact that at least parts of the pathway can be carried out independently in those compartments. Interestingly, the enzyme hydrolyzing the polyglutamylated folates (γ-glutamyl hydrolase) has been found to be an extracellular enzyme in plants [PMID 8912628]. Consequently, the transport and exact conversion of folates and their derivatives within the different cell compartments and their regulation pattern remains to be clarified before successfully attempting the endeavor to genetically engineer this pathway.

Reaction steps:
1. GTP + H2O => H+ + formate + 7,8-dihydroneopterin 3'-triphosphate (EC 3.5.4.16; GTP-CYCLOHYDRO-I-RXN)
   enzyme: GTP cyclohydrolase I, encoded by Migut.N00638
2. 7,8-dihydroneopterin 3'-triphosphate + H2O => H+ + 7,8-dihydroneopterin 3'-phosphate + diphosphate (EC 3.6.1.67; H2NEOPTERINP3PYROPHOSPHOHYDRO-RXN)
   enzyme: dihydroneopterin triphosphate diphosphatase, encoded by Migut.L01112
3. 7,8-dihydroneopterin 3'-phosphate + H2O => D-erythro-7,8-dihydroneopterin + phosphate (EC 3.6.1; DIHYDRONEOPTERIN-MONO-P-DEPHOS-RXN)
   no enzyme is linked to this step in the database
4. D-erythro-7,8-dihydroneopterin => glycolaldehyde + 6-(hydroxymethyl)-7,8-dihydropterin (EC 4.1.2.25; H2NEOPTERINALDOL-RXN)
   enzyme: dihydroneopterin aldolase, encoded by Migut.L01853
5. 6-(hydroxymethyl)-7,8-dihydropterin + ATP => H+ + (7,8-dihydropterin-6-yl)methyl diphosphate + AMP (EC 2.7.6.3; H2PTERIDINEPYROPHOSPHOKIN-RXN)
   enzyme: 2-amino-4-hydroxy-6-hydroxymethyldihydropteridine diphosphokinase, encoded by Migut.L01174
6. chorismate + L-glutamine => 4-amino-4-deoxychorismate + L-glutamate (EC 2.6.1.85; PABASYN-RXN)
   enzyme: 4-amino-4-deoxychorismate synthase, encoded by Migut.F01772
7. 4-amino-4-deoxychorismate => H+ + 4-aminobenzoate + pyruvate (EC 4.1.3.38; ADCLY-RXN)
   enzyme: aminodeoxychorismate lyase, encoded by Migut.A00228, Migut.H01961, Migut.F01794
8. (7,8-dihydropterin-6-yl)methyl diphosphate + 4-aminobenzoate => 7,8-dihydropteroate + diphosphate (EC 2.5.1.15; H2PTEROATESYNTH-RXN)
   enzyme: dihydropteroate synthase, encoded by Migut.L01174
   follows step 5
9. L-glutamate + 7,8-dihydropteroate + ATP => H+ + 7,8-dihydrofolate monoglutamate + phosphate + ADP (EC 6.3.2.12; DIHYDROFOLATESYNTH-RXN)
   enzyme: dihydrofolate synthetase, encoded by Migut.F01051
10. a 7,8-dihydrofolate + NADPH + H+ => a tetrahydrofolate + NADP+ (EC 1.5.1.3; DIHYDROFOLATEREDUCT-RXN)
   enzyme: dihydrofolate reductase, encoded by Migut.K00180, Migut.N00482
11. a tetrahydrofolate + L-glutamate + ATP => a tetrahydrofolate + ADP + phosphate (EC 6.3.2.17; FOLYLPOLYGLUTAMATESYNTH-RXN)
   enzyme: folylpoly-alpha-glutamate synthetase, encoded by Migut.J01699, Migut.F01300
12. 5,6,7,8-tetrahydrofolate + L-glutamate + ATP => 2 H+ + THF-L-glutamate + ADP + phosphate (EC 6.3.2.17; RXN-6102)
   enzyme: Tetrahydrofolate synthase, encoded by Migut.J01699, Migut.F01300
   follows step 10
13. UDP-α-D-glucose + 4-aminobenzoate => p-aminobenzoate-β-D-glucopyranosyl ester + UDP (RXN-6142)
   no enzyme is linked to this step in the database
   follows step 7
14. a 5,10-methenyltetrahydrofolate + H2O <=> an N10-formyltetrahydrofolate + H+ (EC 3.5.4.9; METHENYLTHFCYCLOHYDRO-RXN)
   enzyme: methenyltetrahydrofolate cyclohydrolase, encoded by Migut.B01723, Migut.J00003, Migut.N01497
15. an N10-formyltetrahydrofolate + ADP + phosphate <=> a tetrahydrofolate + ATP + formate (EC 6.3.4.3; FORMATETHFLIG-RXN)
   enzyme: formate:tetrahydropteroylpolyglutamate ligase, encoded by Migut.N02273

Genes (17): Migut.N00638, Migut.L01112, Migut.L01853, Migut.L01174, Migut.F01772, Migut.A00228, Migut.H01961, Migut.F01794, Migut.F01051, Migut.K00180, Migut.N00482, Migut.J01699, Migut.F01300, Migut.B01723, Migut.J00003, Migut.N01497, Migut.N02273
